Organism: Zoogloea ramigera. Proteins placed by automatic annotation (unreviewed entries).

Sub-pathway: L-homocysteine from S-adenosyl-L-homocysteine
Step 1 of 1: adenosylhomocysteinase (EC 3.13.2.1). Genes: ahcY (ZRA01_23380, A0A4Y4CTI0)
  S-adenosyl-L-homocysteine + H2O = L-homocysteine + adenosine [RHEA:21708]

Pathway: L-homocysteine biosynthesis (amino-acid biosynthesis) in Zoogloea ramigera.
